Pathway: Starch and sucrose metabolism - Saccharolobus solfataricus P2
KEGG pathway sso00500
Organism: Saccharolobus solfataricus P2 (Prokaryotes > Archaea > Thermoproteota > Saccharolobus)
The steps and any description are KEGG's general ones. This genome's genes are matched to them by orthology.
Class: Metabolism > Carbohydrate metabolism

Trehalose biosynthesis, D-glucose-1P => trehalose (module M00565, partly present):
(1) D-Glucose 1-phosphate => ADP-glucose. Reaction R00948. No gene is listed for this step.
(2) ADP-glucose => Amylose. ADP-glucose + Amylose <=> ADP + Amylose (R02421, EC 2.4.1.21). Catalysed by starch synthase: SSO0987.
(3) Amylose => Starch. Reaction R02110. No gene is listed for this step.
(4) Starch => Maltodextrin. Starch + n H2O <=> (n+1) Maltodextrin (R11261, EC 3.2.1.68). Catalysed by isoamylase: treX (SSO2094).
(5) Maltodextrin <=> 1-alpha-D-[(1->4)-alpha-D-Glucosyl](n-1)-alpha-D-glucopyranoside (R01824, EC 5.4.99.15). Catalysed by (1->4)-alpha-D-glucan 1-alpha-D-glucosylmutase: treY (SSO2095).
(6) 1-alpha-D-[(1->4)-alpha-D-Glucosyl](n-1)-alpha-D-glucopyranoside => alpha,alpha-Trehalose. 1-alpha-D-[(1->4)-alpha-D-Glucosyl](n-1)-alpha-D-glucopyranoside + H2O <=> alpha,alpha-Trehalose + Maltodextrin (R11256, EC 3.2.1.141). Catalysed by maltooligosyltrehalose trehalohydrolase: treZ (SSO2093).

Further reactions:
- D-Glucose 1-phosphate => UDP-glucose. UTP + D-Glucose 1-phosphate <=> Diphosphate + UDP-glucose (R00289, EC 2.7.7.9). Catalysed by UTP--glucose-1-phosphate uridylyltransferase: SSO0813.
- Starch => D-Glucose 1-phosphate. Starch + Orthophosphate <=> Amylose + D-Glucose 1-phosphate (R02111, EC 2.4.1.1). Catalysed by glycogen phosphorylase: glgP_or_malP (SSO2538).
- D-Glucose + ADP-glucose => alpha,alpha-Trehalose. ADP-glucose + D-Glucose <=> alpha,alpha-Trehalose + ADP (R08946, EC 2.4.1.245). Catalysed by trehalose synthase: SSO2609.
- alpha,alpha-Trehalose => D-Glucose. alpha,alpha-Trehalose + H2O <=> 2 D-Glucose (R00010, EC 3.2.1.28). Catalysed by alpha,alpha-trehalase: SSO2742, SSO2754.
- D-Glucose + UDP-glucose => alpha,alpha-Trehalose. UDP-glucose + D-Glucose <=> alpha,alpha-Trehalose + UDP (R11306, EC 2.4.1.245). Catalysed by trehalose synthase: SSO2609.
- Starch => D-Glucose. Starch + H2O <=> D-Glucose + Starch (R01790, EC 3.2.1.3). Catalysed by glucoamylase: SSO2473.
- Starch <=> Dextrin + Maltose (R02112, EC 3.2.1.1). Catalysed by alpha-amylase: SSO0988.
- Maltose => D-Glucose. Maltose + H2O <=> 2 D-Glucose (R00028, EC 3.2.1.20). Catalysed by alpha-glucosidase: malA (SSO3051).
- Dextrin => D-Glucose. Dextrin + H2O <=> D-Glucose + Dextrin (R01791, EC 3.2.1.3). Catalysed by glucoamylase: SSO2473.
- Maltodextrin => Maltose. Maltodextrin + H2O <=> Maltose (R11262, EC 3.2.1.1). Catalysed by alpha-amylase: SSO0988.
- Sucrose => D-Glucose + D-Fructose. Sucrose + H2O <=> D-Fructose + D-Glucose (R00801, EC 3.2.1.20). Catalysed by alpha-glucosidase: malA.

Compounds on the reference map, across all species:
UDP-glucose; D-Glucose; D-Fructose 6-phosphate; Sucrose; D-Glucose 6-phosphate; D-Fructose; D-Glucose 1-phosphate; Cellobiose; Maltose; Isomaltose; Starch; Dextran; GDP-glucose; ADP-glucose; CDP-glucose; beta-D-Glucose 1-phosphate; alpha,alpha'-Trehalose 6-phosphate; Amylose; Dextrin; Cellulose; beta-D-Glucoside; 1,3-beta-D-Glucan; Cyclomaltodextrin; alpha,alpha-Trehalose; alpha-D-Glucose 1,6-bisphosphate; Levanbiose; Cellodextrin; Maltodextrin; Sucrose 6'-phosphate; Maltose 6'-phosphate; (2,1-beta-D-Fructosyl)n; 6-Phospho-beta-D-glucosyl-(1,4)-D-glucose; 3-Ketosucrose; Levan; 1-alpha-D-[(1->4)-alpha-D-Glucosyl](n-1)-alpha-D-glucopyranoside; Sucrose 6-phosphate; alpha-Maltose 1-phosphate

Related pathways:
- Glycolysis / Gluconeogenesis; Amino sugar and nucleotide sugar metabolism
